Organism: Tripterygium wilfordii
Source: MapMan bin assignment (PLAZA 5.0)

Genes assigned to this bin (3):
- TWI36G1283
- TWI53G1270
- TWI09G1207

MapMan bin: Cell wall organisation > lignin > monolignol conjugation and polymerization > lignin peroxidase
Identifier: 21.6.2.3
Parent bin: Cell wall organisation > lignin > monolignol conjugation and polymerization
